Galactose metabolism in Brachyspira aalborgi W1
Subsystem of AGORA2 Brachyspira aalborgi W1, a genome-scale metabolic model of Brachyspira aalborgi W1, version 2.01. It holds 5 reactions and 10 genes.

1. b-galactosidase (LACZ), EC 3.2.1.23
   H2O + Lactose → D-Galactose + D-glucose  (cytosol)
   Genes: Brachyspira_aalborgi_W1__.RAST.CDS.1384

2. Galactokinase (GALK), EC 2.7.1.6
   ATP + D-Galactose → ADP + D-galactopyranose 1-phosphate + H+  (cytosol)
   Genes: Brachyspira_aalborgi_W1__.RAST.CDS.792 or Brachyspira_aalborgi_W1__.RAST.CDS.1086

3. Galactose-1-Phosphate Uridylyltransferase (GALT), EC 2.7.7.10, 2.7.7.64
   D-galactopyranose 1-phosphate + H+ + UTP ⇌ Diphosphate + UDP-D-galactose(2-)  (cytosol)
   Genes: Brachyspira_aalborgi_W1__.RAST.CDS.741 or Brachyspira_aalborgi_W1__.RAST.CDS.1588

4. UDPglucose 4-Epimerase (UDPG4E), EC 5.1.3.2
   UDPglucose ⇌ UDP-D-galactose(2-)  (cytosol)
   Genes: Brachyspira_aalborgi_W1__.RAST.CDS.912 or Brachyspira_aalborgi_W1__.RAST.CDS.2413 or Brachyspira_aalborgi_W1__.RAST.CDS.1329 or Brachyspira_aalborgi_W1__.RAST.CDS.1629 or Brachyspira_aalborgi_W1__.RAST.CDS.1297

5. UDPglucose-Hexose-1-Phosphate Uridylyltransferase (UGLT), EC 2.7.7.12
   D-galactopyranose 1-phosphate + UDPglucose ⇌ D-Glucose 1-phosphate + UDP-D-galactose(2-)  (cytosol)